A KEGG organism pathway
Organism: Oryx dammah (scimitar-horned oryx) (Eukaryotes > Animals > Mammals > Artiodactyla)
Projected from a reference pathway through KEGG orthologs, so not all of it need apply to this organism.

[Reaction sequence 1]
1. Lactosylceramide => Globotriaosylceramide. UDP-D-galactose + Lactosylceramide <=> UDP + Globotriaosylceramide (R05960, EC 2.4.1.228). Catalysed by lactosylceramide 4-alpha-galactosyltransferase: A4GALT (120857564).
2. Globotriaosylceramide => Globoside. UDP-N-acetyl-D-galactosamine + Globotriaosylceramide <=> UDP + Globoside (R05962, EC 2.4.1.79). Catalysed by galactosylgalactosylglucosylceramide beta-D-acetylgalactosaminyltransferase: B3GALNT1 (120868988).

[Further reactions]
* Lactosylceramide => iGb3-Cer. UDP-D-galactose + Lactosylceramide <=> UDP + iGb3-Cer (R11320, EC 2.4.1.87). Catalysed by alpha-1,3-galactosyltransferase 2: A3GALT2 (120854762).
* iGb3-Cer => iGb4-Cer. UDP-N-acetyl-D-galactosamine + iGb3-Cer <=> UDP + iGb4-Cer (R11321, EC 2.4.1.79). Catalysed by galactosylgalactosylglucosylceramide beta-D-acetylgalactosaminyltransferase: B3GALNT1.
* iGb4-Cer => (Gal)2 (GalNAc)2 (Glc)1 (Cer)1. UDP-N-acetyl-D-galactosamine + iGb4-Cer <=> UDP + G02977 (R11322, EC 2.4.1.88). Catalysed by globoside alpha-N-acetylgalactosaminyltransferase: GBGT1 (120852132).
* Globotriaosylceramide => Lactosylceramide. H2O + Globotriaosylceramide <=> D-Galactose + Lactosylceramide (R05961, EC 3.2.1.22). Catalysed by alpha-galactosidase: GLA (120881310).
* Globoside => Globotriaosylceramide. H2O + Globoside <=> N-Acetyl-D-galactosamine + Globotriaosylceramide (R05963, EC 3.2.1.52). Catalysed by hexosaminidase: HEXA (120853507), 120860852, HEXB (120879649).
* Globoside => Galactosylgloboside. UDP-D-galactose + Globoside <=> UDP + Galactosylgloboside (R05964, EC 2.4.1.-). Catalysed by beta-1,3-galactosyltransferase 5: B3GALT5 (120856881).
* (Gal)4 (GalNAc)1 (Glc)1 (GlcNAc)1 (Cer)1 => (Gal)4 (GalNAc)1 (Glc)1 (GlcNAc)1 (LFuc)1 (Cer)1. GDP-L-fucose + G00103 <=> GDP + G00104 (R05904, EC 2.4.1.152). Catalysed by 4-galactosyl-N-acetylglucosaminide 3-alpha-L-fucosyltransferase: FUT9 (120862973).
* Galactosylgloboside => Monosialylgalactosylgloboside. CMP-N-acetylneuraminate + Galactosylgloboside <=> CMP + Monosialylgalactosylgloboside (R05967, EC 2.4.3.2). Catalysed by beta-galactoside alpha-2,3-sialyltransferase (sialyltransferase 4A): ST3GAL1 (120879055); beta-galactoside alpha-2,3-sialyltransferase (sialyltransferase 4B): ST3GAL2 (120872872).
* Monosialylgalactosylgloboside => V3(NeuAc)2-Gb5Cer. Monosialylgalactosylgloboside + CMP-N-acetylneuraminate <=> V3(NeuAc)2-Gb5Cer + CMP (R13175, EC 2.4.3.8). Catalysed by alpha-N-acetylneuraminate alpha-2,8-sialyltransferase (sialyltransferase 8A): ST8SIA1 (120858934).
* Galactosylgloboside => Globo-H. GDP-L-fucose + Galactosylgloboside <=> GDP + Globo-H (R05968, EC 2.4.1.69). Catalysed by galactoside 2-L-fucosyltransferase 1/2: FUT1 (120872177), FUT2 (120872179), 120872184.
* Globo-H => Globo-A. Globo-H + UDP-N-acetyl-D-galactosamine <=> Globo-A + UDP (R13171, EC 2.4.1.40). Catalysed by histo-blood group ABO system transferase: ABO (120852322).
* Globo-H => Globo-B. Globo-H + UDP-D-galactose <=> Globo-B + UDP (R13172, EC 2.4.1.37). Catalysed by histo-blood group ABO system transferase: ABO.
* Globoside => Forssman antigen. UDP-N-acetyl-D-galactosamine + Globoside <=> UDP + Forssman antigen (R05965, EC 2.4.1.88). Catalysed by globoside alpha-N-acetylgalactosaminyltransferase: GBGT1.
* Forssman antigen => Globoside. H2O + Forssman antigen <=> N-Acetyl-D-galactosamine + Globoside (R05966, EC 3.2.1.49). Catalysed by alpha-N-acetylgalactosaminidase: NAGA (120857579).
* Globoside => IV4-alpha-Gal-Gb4Cer. UDP-D-galactose + Globoside <=> UDP + IV4-alpha-Gal-Gb4Cer (R11376, EC 2.4.1.228). Catalysed by lactosylceramide 4-alpha-galactosyltransferase: A4GALT.
* IV4-alpha-Gal-Gb4Cer => NORint. UDP-N-acetyl-D-galactosamine + IV4-alpha-Gal-Gb4Cer <=> UDP + NORint (R11379, EC 2.4.1.79). Catalysed by galactosylgalactosylglucosylceramide beta-D-acetylgalactosaminyltransferase: B3GALNT1.
* NORint => NOR2 antigen. UDP-D-galactose + NORint <=> UDP + NOR2 antigen (R11377, EC 2.4.1.228). Catalysed by lactosylceramide 4-alpha-galactosyltransferase: A4GALT.

The pathway described above: Glycosphingolipid biosynthesis - globo and isoglobo series - Oryx dammah (scimitar-horned oryx)
KEGG pathway oda00603
Class: Metabolism > Glycan biosynthesis and metabolism

[Modules complete in this genome]
* Glycosphingolipid biosynthesis, globo-series, LacCer => Gb4Cer (M00068)
